Organism: Parasphingorhabdus marina DSM 22363. Proteins placed by automatic annotation (unreviewed entries).

Sub-pathway: (R)-lactate from methylglyoxal
Step 2 of 2: hydroxyacylglutathione hydrolase (EC 3.1.2.6). Genes: gloB (SAMN02745824_3303, A0A1N6HIL0)
  an S-(2-hydroxyacyl)glutathione + H2O = a 2-hydroxy carboxylate + glutathione + H(+) [RHEA:21864]

Pathway: methylglyoxal degradation (secondary metabolite metabolism) in Parasphingorhabdus marina DSM 22363.
